# Cell wall organisation > cell wall proteins > hydroxyproline-rich glycoprotein activities > extensin activities > extensin glycosylation > extensin beta-1,3-arabinofuranosyltransferase (XEG113)

Organism: Triticum aestivum
Source: MapMan bin assignment (PLAZA 5.0)

Genes assigned to this bin (3):
- LOC123092101 (arabinosyltransferase XEG113)
- LOC123086140 (arabinosyltransferase XEG113)
- LOC123097298 (arabinosyltransferase XEG113)

Identifier: 21.4.1.3.3.3
Parent bin: Cell wall organisation > cell wall proteins > hydroxyproline-rich glycoprotein activities > extensin activities > extensin glycosylation
